# Cellular respiration > oxidative phosphorylation > NADH dehydrogenase complex > module N (electron input) > component NQO1

Organism: Chlamydomonas reinhardtii
Source: MapMan bin assignment (PLAZA 5.0)

Genes assigned to this bin (1):
- CHLRE_10g422600v5 (uncharacterized protein)

Identifier: 2.4.1.1.1
Parent bin: Cellular respiration > oxidative phosphorylation > NADH dehydrogenase complex > module N (electron input)
